Galactose metabolism in Bifidobacterium ramosum

Class: Carbohydrate metabolism. Proteins placed by automatic annotation (unreviewed entries).

Member: UDP-glucose--hexose-1-phosphate uridylyltransferase (EC 2.7.7.12). Genes: galT (DSM100688_1644, A0A6L4WYV2)
  alpha-D-galactose 1-phosphate + UDP-alpha-D-glucose = alpha-D-glucose 1-phosphate + UDP-alpha-D-galactose [RHEA:13989]
Member: UDP-glucose 4-epimerase (EC 5.1.3.2). Genes: DSM100688_1761 (A0A6L4WYT1)
  UDP-alpha-D-glucose = UDP-alpha-D-galactose [RHEA:22168]
Other members. Genes: DSM100688_1092 (A0A6L4WZY9)
